Organism: Aeromicrobium camelliae. Proteins placed by automatic annotation (unreviewed entries).

Sub-pathway: heme O from protoheme
Step 1 of 1: heme o synthase (EC 2.5.1.141). Genes: ctaB (EHW97_06095, A0A3N6ZN24)
  heme b + (2E,6E)-farnesyl diphosphate + H2O = Fe(II)-heme o + diphosphate [RHEA:28070]

Pathway: heme O biosynthesis (porphyrin-containing compound metabolism) in Aeromicrobium camelliae.
